L-methionine biosynthesis via de novo pathway in Halonotius terrestris

Class: Amino-acid biosynthesis. Proteins placed by automatic annotation (unreviewed entries).

Other members. Genes: EGH24_02285 (A0A8J8PEH6)
